Gluconeogenesis in Christiangramia forsetii KT0803

Genome GCF_000060345.1 (Bacteroidota); 2 of 6 orthologous groups present.

- PckA, Phosphoenolpyruvate carboxykinase, ATP-dependent (COG1866; EC 4.1.1.49): GFO_RS00520 (WP_011708032.1, 532 aa)
- Fbp, Fructose-1,6-bisphosphatase (COG0158; EC 3.1.3.11): GFO_RS05455 (WP_011709056.1, 332 aa), GFO_RS16605 (WP_011711360.1, 348 aa)
Not found in this genome: PpsA (COG0574), PckG (COG1274), FbpC (COG3855), SuhB (COG0483)
